A KEGG organism pathway
Organism: Myxocyprinus asiaticus (Chinese sucker) (Eukaryotes > Animals > Fishes > Cypriniformes)
Genes are placed on KEGG's reference pathway by orthology. The organism may not use every step.

Reaction sequence 1:
Step 1: [Protein]-L-serine => (Xyl)1 (Ser)1. UDP-D-xylose + [Protein]-L-serine <=> UDP + G00154 (R05925, EC 2.4.2.26). Catalysed by protein xylosyltransferase: xylt1 (127450091), 127450322, 127451100, xylt2 (127451155).
Step 2: (Xyl)1 (Ser)1 => (Gal)1 (Xyl)1 (Ser)1. UDP-D-galactose + G00154 <=> UDP + G00155 (R05926, EC 2.4.1.133). Catalysed by xylosylprotein 4-beta-galactosyltransferase: 127413449, b4galt7 (127418004).
Step 3: (Gal)1 (Xyl)1 (Ser)1 => (Gal)2 (Xyl)1 (Ser)1. UDP-D-galactose + G00155 <=> UDP + G00156 (R05927, EC 2.4.1.134). Catalysed by galactosylxylosylprotein 3-beta-galactosyltransferase: 127426325, 127428241.
Step 4: (Gal)2 (Xyl)1 (Ser)1 => (Gal)2 (GlcA)1 (Xyl)1 (Ser)1. UDP-D-glucuronate + G00156 <=> UDP + G00157 (R05928, EC 2.4.1.135). Catalysed by galactosylgalactosylxylosylprotein 3-beta-glucuronosyltransferase 3: 127414861, 127434094.

Reaction sequence 2:
Step 1: (Gal)2 (GlcA)1 (Xyl)1 (Ser)1 => (Gal)2 (GlcA)1 (GlcNAc)1 (Xyl)1 (Ser)1. UDP-N-acetyl-D-glucosamine + G00157 <=> UDP + G00162 (R05930, EC 2.4.1.223). Catalysed by alpha-1,4-N-acetylglucosaminyltransferase EXTL2: extl2 (127443072); alpha-1,4-N-acetylglucosaminyltransferase EXTL3: 127409609, 127415541.
Step 2: (Gal)2 (GlcA)1 (GlcNAc)1 (Xyl)1 (Ser)1 => (Gal)2 (GlcA)2 (GlcNAc)1 (Xyl)1 (Ser)1. UDP-D-glucuronate + G00162 <=> UDP + G00163 (R05935, EC 2.4.1.225). Catalysed by glucuronyl/N-acetylglucosaminyl transferase EXT1: 127420630, 127420631, 127425512, ext1c (127425513), 127453101, ext1a (127454129); glucuronyl/N-acetylglucosaminyl transferase EXT2: ext2 (127454839).
Step 3: (Gal)2 (GlcA)2 (GlcNAc)1 (Xyl)1 (Ser)1 => (Gal)2 (GlcA)2 (GlcNAc)2 (Xyl)1 (Ser)1. UDP-N-acetyl-D-glucosamine + G00163 <=> UDP + G00164 (R05936, EC 2.4.1.224). Catalysed by alpha-1,4-N-acetylglucosaminyltransferase EXTL3: 127409609, 127415541.

Further reactions:
G00164 + UDP-D-glucuronate <=> G00165 + UDP (R10138, EC 2.4.1.225). Catalysed by glucuronyl/N-acetylglucosaminyl transferase EXT1: 127420630, 127420631, 127425512, ext1c, 127453101, ext1a; glucuronyl/N-acetylglucosaminyl transferase EXT2: ext2.
G00165 + UDP-N-acetyl-D-glucosamine <=> G13062 + UDP (R10139, EC 2.4.1.224). Catalysed by glucuronyl/N-acetylglucosaminyl transferase EXT1: 127420630, 127420631, 127425512, ext1c, 127453101, ext1a; glucuronyl/N-acetylglucosaminyl transferase EXT2: ext2.

Other genes on the map:
127411975: heparan sulfate glucosamine 3-O-sulfotransferase 1-like [K01024; EC 2.8.2.23]
127412768: heparan sulfate glucosamine 3-O-sulfotransferase 1-like [K01024; EC 2.8.2.23]
127414386: heparan sulfate glucosamine 3-O-sulfotransferase 1-like [K01024; EC 2.8.2.23]
hs3st1 (127418103): heparan sulfate glucosamine 3-O-sulfotransferase 1 [K01024; EC 2.8.2.23]
127419827: heparan sulfate glucosamine 3-O-sulfotransferase 1-like [K01024; EC 2.8.2.23]
hs3st1l2 (127432806): heparan sulfate (glucosamine) 3-O-sulfotransferase 1-like 2 [K01024; EC 2.8.2.23]
127416399: D-glucuronyl C5-epimerase B [K01793; EC 5.1.3.17]
glcea (127436102): glucuronic acid epimerase a [K01793; EC 5.1.3.17]
127437561: D-glucuronyl C5-epimerase B-like [K01793; EC 5.1.3.17]
127443782: D-glucuronyl C5-epimerase B-like isoform X1 [K01793; EC 5.1.3.17]
ndst1b (127429399): bifunctional heparan sulfate N-deacetylase/N-sulfotransferase 1b [K02576; EC 3.5.1.-, 2.8.2.8]
127430389: bifunctional heparan sulfate N-deacetylase/N-sulfotransferase 1-like [K02576; EC 3.5.1.-, 2.8.2.8]
127412491: bifunctional heparan sulfate N-deacetylase/N-sulfotransferase 2-like isoform X1 [K02577; EC 3.5.1.-, 2.8.2.8]
127414193: bifunctional heparan sulfate N-deacetylase/N-sulfotransferase 2-like [K02577; EC 3.5.1.-, 2.8.2.8]
ndst2b (127422839): bifunctional heparan sulfate N-deacetylase/N-sulfotransferase 2 isoform X1 [K02577; EC 3.5.1.-, 2.8.2.8]
127426931: bifunctional heparan sulfate N-deacetylase/N-sulfotransferase 2-like [K02577; EC 3.5.1.-, 2.8.2.8]
127444370: bifunctional heparan sulfate N-deacetylase/N-sulfotransferase 4-like isoform X1 [K02579; EC 3.5.1.-, 2.8.2.8]
127445403: bifunctional heparan sulfate N-deacetylase/N-sulfotransferase 4-like [K02579; EC 3.5.1.-, 2.8.2.8]
127450081: heparan sulfate glucosamine 3-O-sulfotransferase 2-like [K07808; EC 2.8.2.29]
127451454: heparan sulfate glucosamine 3-O-sulfotransferase 2-like [K07808; EC 2.8.2.29]
hs3st3l (127422836): heparan sulfate (glucosamine) 3-O-sulfotransferase 3-like [K07809; EC 2.8.2.30]
127423655: heparan sulfate glucosamine 3-O-sulfotransferase 3A1-like [K07809; EC 2.8.2.30]
127423656: heparan sulfate glucosamine 3-O-sulfotransferase 3B1-like [K07809; EC 2.8.2.30]
hs3st3b1b (127426708): heparan sulfate glucosamine 3-O-sulfotransferase 3B1b [K07809; EC 2.8.2.30]
127427038: heparan sulfate glucosamine 3-O-sulfotransferase 3A1-like [K07809; EC 2.8.2.30]
127427083: heparan sulfate glucosamine 3-O-sulfotransferase 3B1-like [K07809; EC 2.8.2.30]
127450648: heparan sulfate glucosamine 3-O-sulfotransferase 3B1-like [K07809; EC 2.8.2.30]
127451707: heparan sulfate glucosamine 3-O-sulfotransferase 3B1-like [K07809; EC 2.8.2.30]
127410321: heparan sulfate glucosamine 3-O-sulfotransferase 5-like [K08104; EC 2.8.2.23]
127415857: heparan sulfate glucosamine 3-O-sulfotransferase 5-like [K08104; EC 2.8.2.23]

This pathway is Glycosaminoglycan biosynthesis - heparan sulfate / heparin - Myxocyprinus asiaticus (Chinese sucker).
KEGG pathway masi00534
Class: Metabolism > Glycan biosynthesis and metabolism

Heparan sulfate (HS) and heparin (Hep) are glycosaminoglycans with repeating disaccharide units that consist of alternating residues of alpha-D-glucosamine (GlcN) and uronic acid, the latter being either beta-D-glucuronic acid (GlcA) or alpha-L-iduronic acid (IdoA). In these sugar residues, sulfation modification may be performed at various positions. Structural studies show that Hep possesses a higher degree of sulfation than HS. The biosynthesis of HS/Hep occurs with the addition of the first GlcNAc residue by EXTL3 glycosyltransferase after completion of tetrasaccharide linkage region attached to serine residue of a core protein. The chain polymeraization is then catalyzed by EXT1 and EXT2 transferases. As the chain polymerizes, HS/Hep undergoes a series of modification reactions including N-deacetylation, N-sulfation, epimerization, and subsequently O-sulfation. As final products of biosynthesis, HS is present in the form of hepran sulfate proteoglycan (HSPG) whereas Hep exists as a sugar chain without a core protein. The proteoglycan families with HS, as well as CS (chondroitin sulfate), DS (dermatan sulfate), and KS (keratan sulfate), are composed of two main types depending on the subcellular locations: cell membrane and extracellular matrix. HS/Hep has been shown to bind to a variety of molecules, such as growth factors, chemokines, morphogens, and extracellular matrix components.

Modules complete in this genome:
Glycosaminoglycan biosynthesis, linkage tetrasaccharide (M00057)
Glycosaminoglycan biosynthesis, heparan sulfate backbone (M00059)
